Myo-inositol degradation into acetyl-CoA in Shouchella lehensis G1

Class: Polyol metabolism. Proteins placed by automatic annotation (unreviewed entries).

Sub-pathway: acetyl-CoA from myo-inositol
Step 1 of 7: inositol 2-dehydrogenase (EC 1.1.1.18); D-chiro-inositol 1-dehydrogenase (EC 1.1.1.369). Genes: iolG (BleG1_0259, A0A060LRS9)
  myo-inositol + NAD(+) = scyllo-inosose + NADH + H(+) [RHEA:16949]
  1D-chiro-inositol + NAD(+) = scyllo-inosine + NADH + H(+) [RHEA:25832]
Step 3 of 7: 3D-(3,5/4)-trihydroxycyclohexane-1,2-dione acylhydrolase (decyclizing) (EC 3.7.1.22). Genes: iolD (BleG1_0257, A0A060LS55)
  3D-3,5/4-trihydroxycyclohexane-1,2-dione + H2O = 5-deoxy-D-glucuronate + H(+) [RHEA:25836]
Step 4 of 7: 5-deoxy-glucuronate isomerase (EC 5.3.1.30). Genes: iolB (BleG1_0255, A0A060LX52)
  5-deoxy-D-glucuronate = 5-dehydro-2-deoxy-D-gluconate [RHEA:25840]
Step 5 of 7: 5-dehydro-2-deoxygluconokinase (EC 2.7.1.92). Genes: iolC (BleG1_0256, A0A060LYI3)
  5-dehydro-2-deoxy-D-gluconate + ATP = 6-phospho-5-dehydro-2-deoxy-D-gluconate + ADP + H(+) [RHEA:13497]
Step 7 of 7: methylmalonate-semialdehyde dehydrogenase (CoA acylating) (EC 1.2.1.27). Genes: iolA (BleG1_0254, A0A060LRS3), iolA (BleG1_1641, A0A060M297)
  2-methyl-3-oxopropanoate + NAD(+) + CoA + H2O = propanoyl-CoA + hydrogencarbonate + NADH + H(+) [RHEA:20804]
  3-oxopropanoate + NAD(+) + CoA + H2O = hydrogencarbonate + acetyl-CoA + NADH + H(+) [RHEA:76615]
